Homologous recombination - Bombus pascuorum (common carder bee)
KEGG pathway bpas03440
Organism: Bombus pascuorum (common carder bee) (Eukaryotes > Animals > Insects > Hymenoptera)
Projected from a reference pathway through KEGG orthologs, so not all of it need apply to this organism.
Class: Genetic Information Processing > Replication and repair

Interactions and regulation (reference wiring, genes placed by orthology)
- tefu phosphorylates 132905770 [BRCA1].
- 132905770 [BRCA1] binds 132913880 [BRIP1] and 132906662 [BARD1].
- 132905770 [BRCA1] is linked to 132904588 [BRCA2] and Sem1 (relation type not given).
- 132913880 [BRIP1] binds mus101.
- 132904588 [BRCA2] binds Sem1.
- rad50 binds mre11.
- rad50 is linked to nbs (relation type not given).
- 132909570 [BABAM] binds 132909697 [BRE] and 132905098 [BRCC3].

Genes
- PNPase (132912775): polyribonucleotide nucleotidyltransferase 1, mitochondrial [K00962; EC 2.7.7.8]
- Cdk1 (132913903): cyclin-dependent kinase 1 [K02087; EC 2.7.11.22, 2.7.11.23]
- 132911700: cyclin-dependent kinase 2-like [K02206; EC 2.7.11.22]
- 132912880: DNA replication licensing factor Mcm5-like [K02209; EC 5.6.2.3]
- Mcm7 (132904909): DNA replication licensing factor Mcm7 [K02210; EC 5.6.2.3]
- dpa (132915083): DNA replication licensing factor MCM4 [K02212; EC 5.6.2.3]
- grp (132912131): serine/threonine-protein kinase grp [K02216; EC 2.7.11.1]
- DNApol-delta (132908903): DNA polymerase delta catalytic subunit isoform X1 [K02327; EC 2.7.7.7]
- 132904646: DNA polymerase delta subunit 2-like [K02328]
- 132916447: DNA polymerase delta subunit 2-like isoform X1 [K02328]
- Mcm2 (132910111): DNA replication licensing factor Mcm2 [K02540; EC 5.6.2.3]
- Mcm3 (132912998): DNA replication licensing factor Mcm3 [K02541; EC 5.6.2.3]
- Mcm6 (132911683): DNA replication licensing factor Mcm6 [K02542; EC 5.6.2.3]
- 132907845: cell cycle checkpoint protein RAD1-like isoform X1 [K02830; EC 3.1.11.2]
- mtSSB (132915098): single-stranded DNA-binding protein, mitochondrial [K03111]
- Top3beta (132912984): DNA topoisomerase 3-beta-1 isoform X1 [K03165; EC 5.6.2.1]
- Top3alpha (132913169): DNA topoisomerase 3-alpha isoform X1 [K03165; EC 5.6.2.1]
- 132916839: DNA polymerase delta subunit 3-like [K03504]
- 132913052: DNA repair protein RAD51 homolog A-like [K04482]
- tefu (132909225): serine-protein kinase ATM isoform X1 [K04728; EC 2.7.11.1]
- 132913805: serine/threonine-protein kinase atr-like [K06640; EC 2.7.11.1]
- 132905303: ovarian-specific serine/threonine-protein kinase Lok-like [K06641; EC 2.7.11.1]
- Rad17 (132905358): cell cycle checkpoint protein RAD17 [K06662]
- RpA-70 (132912969): replication protein A 70 kDa DNA-binding subunit isoform X1 [K07466]
- Mlh1 (132912226): DNA mismatch repair protein Mlh1 isoform X1 [K08734]
- Msh6 (132909756): probable DNA mismatch repair protein Msh6 [K08737]
- 132904588: breast cancer type 2 susceptibility protein-like isoform X1 [K08775]
- mus81 (132906726): crossover junction endonuclease MUS81 isoform X1 [K08991; EC 3.1.22.-]
- 132914281: ubiquitin-conjugating enzyme E2 N [K10580; EC 2.3.2.23]
- HERC2 (132905374): E3 ubiquitin-protein ligase HERC2 [K10595; EC 2.3.2.26]
- 132905770: breast cancer type 1 susceptibility protein homolog isoform X1 [K10605; EC 2.3.2.27]
- 132910013: E3 ubiquitin-protein ligase RAD18-like [K10627; EC 2.3.2.27]
- 132909441: E3 ubiquitin-protein ligase RNF8-like isoform X1 [K10667; EC 2.3.2.27]
- 132906662: BRCA1-associated RING domain protein 1-like [K10683]
- Uev1A (132908743): ubiquitin-conjugating enzyme E2 variant 2 isoform X1 [K10704]
- mus101 (132904780): DNA topoisomerase 2-binding protein 1-like [K10728]
- RecQ4 (132916698): ATP-dependent DNA helicase Q4 isoform X1 [K10730; EC 5.6.2.4]
- 132905757: replication protein A 32 kDa subunit-like [K10739]
- 132906419: replication protein A 32 kDa subunit-like isoform X1 [K10739]
- 132907440: uncharacterized protein LOC132907440 [K10740]
- Dna2 (132914825): DNA replication ATP-dependent helicase/nuclease DNA2 isoform X1 [K10742; EC 5.6.2.3, 3.1.-.-]
- tos (132910616): exonuclease 1 [K10746; EC 3.1.-.-]
- DNAlig1 (132905563): DNA ligase 1 [K10747; EC 6.5.1.1, 6.5.1.6, 6.5.1.7]
- mre11 (132909766): double-strand break repair protein MRE11 [K10865]
- rad50 (132906176): DNA repair protein RAD50 [K10866; EC 3.6.-.-]
- nbs (132910412): uncharacterized protein LOC132910412 [K10867]
- Rad51D (132904796): DNA repair protein RAD51 homolog 4 isoform X1 [K10871]
- okr (132911756): DNA repair and recombination protein RAD54-like isoform X1 [K10875; EC 5.6.2.-]
- 132908555: DNA repair and recombination protein RAD54B-like [K10877; EC 5.6.2.-]
- Xrcc2 (132905423): uncharacterized protein LOC132905423 [K10879]
- 132908582: DNA repair protein XRCC3-like [K10880]
- Sem1 (132905345): 26S proteasome complex subunit SEM1 [K10881]
- mms4 (132912207): crossover junction endonuclease EME1 isoform X1 [K10882; EC 3.1.22.-]
- Fancm (132910972): Fanconi anemia group M protein isoform X1 [K10896]
- Blm (132911615): recQ-like DNA helicase Blm isoform X1 [K10901; EC 5.6.2.4]
- Hus1-like (132916247): checkpoint protein HUS1 isoform X1 [K10903]
- Rad9 (132904828): cell cycle checkpoint control protein RAD9A isoform X1 [K10994; EC 3.1.11.2]
- Rtel1 (132907558): regulator of telomere elongation helicase 1 homolog [K11136; EC 5.6.2.3]
- His2Av (132909063): histone H2A.V [K11251]
- 132909583: histone H2A [K11251]
- 132910395: histone H2A-like [K11251]
- 132910446: histone H2A-like [K11251]
- 132910894: histone H2A [K11251]
- 132916843: histone H2A-like [K11251]
- pds5 (132914114): sister chromatid cohesion protein PDS5 homolog B-B isoform X1 [K11267]
- 132910390: late histone H1-like [K11275]
- 132910444: histone H1-like [K11275]
- 132905098: lys-63-specific deubiquitinase BRCC36-like [K11864; EC 3.4.19.-]
- 132909697: BRISC and BRCA1-A complex member 2-like [K12173]
- slx1 (132906023): structure-specific endonuclease subunit slx1 [K15078; EC 3.6.1.-]
- Pif1 (132908988): ATP-dependent DNA helicase PIF1 [K15255; EC 5.6.2.3]
- 132910892: flap endonuclease GEN-like isoform X1 [K15338; EC 3.1.-.-]
- 132913880: Fanconi anemia group J protein homolog isoform X1 [K15362; EC 5.6.2.3]
- 132909570: BRISC and BRCA1-A complex member 1-like [K20776]
- 132908622: uncharacterized protein LOC132908622 [K20779; EC 2.3.2.31]
- mu2 (132905061): mediator of DNA damage checkpoint protein 1 [K20780]
- 132907157: tumor suppressor p53-binding protein 1 [K20915]
- 132905523: E3 SUMO-protein ligase NSE2-like [K22756; EC 2.3.2.-]
- 132913059: fidgetin-like protein 1 [K22766; EC 5.6.2.-]
- SMC5 (132911308): structural maintenance of chromosomes protein 5 [K22803]
- SMC6 (132907054): structural maintenance of chromosomes protein 6 [K22804]
- Nse1 (132914218): non-structural maintenance of chromosomes element 1 homolog [K22817; EC 2.3.2.27]
- 132905422: non-structural maintenance of chromosomes element 3 homolog [K22823]
- Nse4 (132913393): EP300-interacting inhibitor of differentiation 3 [K22825]
- 132907850: zinc finger SWIM domain-containing protein 7-like isoform X1 [K25770]
